D-alanine biosynthesis in Acidipropionibacterium virtanenii

Class: Amino-acid biosynthesis. Proteins placed by automatic annotation (unreviewed entries).

Sub-pathway: D-alanine from L-alanine
Step 1 of 1: alanine racemase (EC 5.1.1.1). Genes: alr1 (JS278_00391, A0A344UQP0)
  L-alanine = D-alanine [RHEA:20249]
